Protein lipoylation via endogenous pathway in Actinopolymorpha singaporensis

Class: Protein modification. Proteins placed by automatic annotation (unreviewed entries).

Sub-pathway: protein N(6)-(lipoyl)lysine from octanoyl-[acyl-carrier-protein]
Step 1 of 2: lipoyl(octanoyl) transferase (EC 2.3.1.181). Genes: lipB (SAMN04489717_4941, A0A1H1XE55)
  octanoyl-[ACP] + L-lysyl-[protein] = N(6)-octanoyl-L-lysyl-[protein] + holo-[ACP] + H(+) [RHEA:17665]
Step 2 of 2: lipoyl synthase (EC 2.8.1.8). Genes: lipA (SAMN04489717_4943, A0A1H1XEA8)
  [[Fe-S] cluster scaffold protein carrying a second [4Fe-4S](2+) cluster] + N(6)-octanoyl-L-lysyl-[protein] + 2 oxidized [2Fe-2S]-[ferredoxin] + 2 S-adenosyl-L-methionine + 4 H(+) = [[Fe-S] cluster scaffold protein] + N(6)-[(R)-dihydrolipoyl]-L-lysyl-[protein] + 4 Fe(3+) + 2 hydrogen sulfide + 2 5'-deoxyadenosine + 2 L-methionine + 2 reduced [2Fe-2S]-[ferredoxin] [RHEA:16585]
